Glutamine biosynthesis in Gemmatirosa kalamazoonensis KBS708

Genome GCF_000522985.1 (Other_Bacteria); 6 of 6 orthologous groups present.

- GdhA, Glutamate dehydrogenase (COG0334; EC 1.4.1.2;EC 1.4.1.4): J421_RS15065 (WP_025412011.1, 358 aa), J421_RS18780 (WP_148306392.1, 403 aa), J421_RS33995 (WP_025412230.1, 435 aa)
  L-glutamate + NAD(+) + H2O = 2-oxoglutarate + NH4(+) + NADH + H(+); L-glutamate + NADP(+) + H2O = 2-oxoglutarate + NH4(+) + NADPH + H(+)
- GlnA, Glutamine synthetase (COG0174; EC 6.3.1.2): J421_RS02220 (WP_025409531.1, 444 aa)
  L-glutamate + NH4(+) + ATP = L-glutamine + ADP + phosphate + H(+)
- GltB1, Glutamate synthase domain 1 (COG0067; EC 1.4.1.13): J421_RS11720 (WP_025411365.1, 1556 aa)
  2 L-glutamate + NADP(+) = L-glutamine + 2-oxoglutarate + NADPH + H(+)
- GltB2, Glutamate synthase domain 2 (COG0069; EC 1.4.1.13): J421_RS11720 (WP_025411365.1, 1556 aa)
  2 L-glutamate + NADP(+) = L-glutamine + 2-oxoglutarate + NADPH + H(+)
- GltB3, Glutamate synthase domain 3 (COG0070; EC 1.4.1.13): J421_RS11720 (WP_025411365.1, 1556 aa)
  2 L-glutamate + NADP(+) = L-glutamine + 2-oxoglutarate + NADPH + H(+)
- GltD, NADPH-dependent glutamate synthase small chain (COG0493; EC 1.4.1.13): J421_RS07435 (WP_025410545.1, 596 aa), J421_RS11725 (WP_104023103.1, 464 aa)
  2 L-glutamate + NADP(+) = L-glutamine + 2-oxoglutarate + NADPH + H(+)
